EMBL GEMs Domibacillus tundrae PAMC 80007: Transport, extracellular
Organism: Domibacillus tundrae PAMC 80007
41 reactions and 29 genes.
The model file names no subsystems; reactions are grouped by the subsystem or pathway that their identifiers have in BiGG, VMH, KEGG or MetaCyc, so a group may be only a fragment of its pathway.

reaction | equation | compartment | EC | gene rule | PMID
Acetaldehyde reversible transport | Acetaldehyde [extracellular space] ⇌ Acetaldehyde [cytosol] | several | - | none (spontaneous) | -
L alanine reversible transport via proton symport | L-Alanine [extracellular space] + H+ [extracellular space] ⇌ L-Alanine [cytosol] + H+ [cytosol] | several | - | WP_046180935.1 or WP_046181096.1 | -
Alanine-Sodium symporter | L-Alanine [extracellular space] + Sodium [extracellular space] → L-Alanine [cytosol] + Sodium [cytosol] | several | - | WP_046181096.1 | -
D arabinose reversible transport | D Arabinose [extracellular space] ⇌ D Arabinose [cytosol] | several | - | - | -
L arganine reversible transport via proton symport | L-Arginine [extracellular space] + H+ [extracellular space] → L-Arginine [cytosol] + H+ [cytosol] | several | - | WP_046180142.1 or WP_046180780.1 or WP_046180781.1 | -
Aspartate transport via proton symport (2 H) | L-Aspartate [extracellular space] + 2 H+ [extracellular space] → L-Aspartate [cytosol] + 2 H+ [cytosol] | several | - | WP_046181139.1 | -
Butyrate transport via proton symport, reversible | Butyrate (n-C4:0) [extracellular space] + H+ [extracellular space] ⇌ Butyrate (n-C4:0) [cytosol] + H+ [cytosol] | several | - | - | -
Benzoate transport (diffusion) | Benzoate [extracellular space] ⇌ Benzoate [cytosol] | several | - | none (spontaneous) | -
Lysine/Cadaverine antiporter | 1,5-Diaminopentane [cytosol] + H+ [extracellular space] + L-Lysine [extracellular space] → H+ [cytosol] + L-Lysine [cytosol] + 1,5-Diaminopentane [extracellular space] | several | - | - | -
CO2 transporter via diffusion | CO2 [extracellular space] ⇌ CO2 [cytosol] | several | - | none (spontaneous) | -
Deoxyadenosine transport in via proton symport | Deoxyadenosine [extracellular space] + H+ [extracellular space] → Deoxyadenosine [cytosol] + H+ [cytosol] | several | - | WP_082091400.1 | -
D lactate transport via proton symport | H+ [extracellular space] + D-Lactate [extracellular space] ⇌ H+ [cytosol] + D-Lactate [cytosol] | several | - | WP_046178417.1 | -
Ethanolamine transport via diffusion  extracellular | Ethanolamine [extracellular space] ⇌ Ethanolamine [cytosol] | several | - | - | -
Fumarate transport via proton symport (2 H) | Fumarate [extracellular space] + 2 H+ [extracellular space] → Fumarate [cytosol] + 2 H+ [cytosol] | several | - | WP_046181139.1 | -
Glyceraldehyde facilitated diffusion | D-Glyceraldehyde [extracellular space] ⇌ D-Glyceraldehyde [cytosol] | several | - | WP_046179265.1 | -
Glycerol transport via channel | Glycerol [cytosol] ⇌ Glycerol [extracellular space] | several | - | WP_046179265.1 | -
Glycine reversible transport via proton symport | Glycine [extracellular space] + H+ [extracellular space] ⇌ Glycine [cytosol] + H+ [cytosol] | several | - | WP_046181096.1 | -
Guanosine transport in via proton symport | Guanosine [extracellular space] + H+ [extracellular space] → Guanosine [cytosol] + H+ [cytosol] | several | - | WP_082091400.1 | -
Guanine reversible transport via proton symport | Guanine [extracellular space] + H+ [extracellular space] → Guanine [cytosol] + H+ [cytosol] | several | - | WP_046180007.1 or WP_046180182.1 | -
H2O transport via diffusion | H2O [extracellular space] ⇌ H2O [cytosol] | several | - | none (spontaneous) | -
H2St | Hydrogen sulfide [extracellular space] ⇌ Hydrogen sulfide [cytosol] | several | - | none (spontaneous) | -
Hypoxanthine reversible transport via proton symport | H+ [extracellular space] + Hypoxanthine [extracellular space] → H+ [cytosol] + Hypoxanthine [cytosol] | several | - | WP_046180007.1 or WP_046180182.1 | -
Potassium reversible transport  via proton symport | H+ [extracellular space] + Potassium [extracellular space] → H+ [cytosol] + Potassium [cytosol] | several | - | WP_046179700.1 or (WP_046179700.1 and WP_046181376.1) | -
Lactose transport via proton symport | H+ [extracellular space] + Lactose [extracellular space] ⇌ H+ [cytosol] + Lactose [cytosol] | several | - | - | -
Malate transport via proton symport (2 H) | 2 H+ [extracellular space] + L-Malate [extracellular space] → 2 H+ [cytosol] + L-Malate [cytosol] | several | - | WP_046181139.1 | -
Sodium proton antiporter  HNA is 11 | Sodium [cytosol] + H+ [extracellular space] → H+ [cytosol] + Sodium [extracellular space] | several | - | WP_046178475.1 or WP_046178476.1 or WP_046178477.1 or WP_046178478.1 or WP_046178479.1 or WP_046178480.1 or WP_046178481.1 or WP_046179098.1 | -
Sodium proton antiporter (H:NA is 1.5) | 2 Sodium [cytosol] + 3 H+ [extracellular space] → 3 H+ [cytosol] + 2 Sodium [extracellular space] | several | - | WP_046178472.1 | -
Ammonia reversible transport | Ammonium [extracellular space] ⇌ Ammonium [cytosol] | several | - | none (spontaneous) | -
NO transport (diffusion) | Nitric oxide [extracellular space] ⇌ Nitric oxide [cytosol] | several | - | - | -
O2 transport  diffusion | O2 [extracellular space] ⇌ O2 [cytosol] | several | - | none (spontaneous) | -
Phosphate reversible transport via symport | H+ [extracellular space] + Phosphate [extracellular space] ⇌ H+ [cytosol] + Phosphate [cytosol] | several | - | WP_046180009.1 | -
Pantothenate reversible transport via proton symport | H+ [extracellular space] + (R)-Pantothenate [extracellular space] ⇌ H+ [cytosol] + (R)-Pantothenate [cytosol] | several | - | WP_046178968.1 | -
L proline reversible transport via proton symport | H+ [extracellular space] + L-Proline [extracellular space] ⇌ H+ [cytosol] + L-Proline [cytosol] | several | - | WP_046180759.1 or WP_082091405.1 or WP_082091502.1 | -
L-serine via sodium symport | Sodium [extracellular space] + L-Serine [extracellular space] → Sodium [cytosol] + L-Serine [cytosol] | several | - | WP_046180944.1 | -
Spermidine transport out via proton antiport | Spermidine [cytosol] + H+ [extracellular space] → H+ [cytosol] + Spermidine [extracellular space] | several | - | WP_046181017.1 | -
Succinate transport via proton symport (2 H) | 2 H+ [extracellular space] + Succinate [extracellular space] → 2 H+ [cytosol] + Succinate [cytosol] | several | - | WP_046181139.1 | -
Succinate transport via proton symport | H+ [extracellular space] + Succinate [extracellular space] ⇌ H+ [cytosol] + Succinate [cytosol] | several | - | WP_046181139.1 | -
Thiamine transport in via proton symport | H+ [extracellular space] + Thiamin [extracellular space] → H+ [cytosol] + Thiamin [cytosol] | several | - | - | -
L-threonine  via sodium symport | Sodium [extracellular space] + L-Threonine [extracellular space] → Sodium [cytosol] + L-Threonine [cytosol] | several | - | WP_046180944.1 | -
Urea transport via facilitate diffusion | Urea [extracellular space] ⇌ Urea [cytosol] | several | - | WP_046179265.1 | -
Xanthosine transport in via proton symport | H+ [extracellular space] + Xanthosine [extracellular space] ⇌ H+ [cytosol] + Xanthosine [cytosol] | several | - | WP_082091400.1 | -

Genes: WP_046180935.1, WP_046181096.1, WP_046180142.1, WP_046180780.1, WP_046180781.1, WP_046181139.1, WP_082091400.1, WP_046178417.1, WP_046179265.1, WP_046180007.1, WP_046180182.1, WP_046179700.1, WP_046181376.1, WP_046178475.1, WP_046178476.1, WP_046178477.1, WP_046178478.1, WP_046178479.1, WP_046178480.1, WP_046178481.1, WP_046179098.1, WP_046178472.1, WP_046180009.1, WP_046178968.1, WP_046180759.1, WP_082091405.1, WP_082091502.1, WP_046180944.1, WP_046181017.1